Pathway: Purine metabolism - Gemmatirosa kalamazoonensis
KEGG pathway gba00230
Organism: Gemmatirosa kalamazoonensis (Prokaryotes > Bacteria > Gemmatimonadota > Gemmatirosa)
Derived from the reference map by orthology, which does not show that the pathway is active here.
Class: Metabolism > Nucleotide metabolism

De novo purine biosynthesis, PRPP + glutamine => IMP (module M00048, complete in this genome)
(1) 5-Phospho-alpha-D-ribose 1-diphosphate + L-Glutamine => 5-Phosphoribosylamine. 5-Phosphoribosylamine + Diphosphate + L-Glutamate <=> L-Glutamine + 5-Phospho-alpha-D-ribose 1-diphosphate + H2O (R01072, EC 2.4.2.14). Catalysed by amidophosphoribosyltransferase: J421_3381.
(2) 5-Phosphoribosylamine => 5'-Phosphoribosylglycinamide. ATP + 5-Phosphoribosylamine + Glycine <=> ADP + Orthophosphate + 5'-Phosphoribosylglycinamide (R04144, EC 6.3.4.13). Catalysed by phosphoribosylamine---glycine ligase: J421_3898.
(3) 5'-Phosphoribosylglycinamide => 5'-Phosphoribosyl-N-formylglycinamide. 10-Formyltetrahydrofolate + 5'-Phosphoribosylglycinamide <=> Tetrahydrofolate + 5'-Phosphoribosyl-N-formylglycinamide (R04325, EC 2.1.2.2). Catalysed by phosphoribosylglycinamide formyltransferase 1: J421_2990.
(4) 5'-Phosphoribosyl-N-formylglycinamide => 2-(Formamido)-N1-(5'-phosphoribosyl)acetamidine. ATP + 5'-Phosphoribosyl-N-formylglycinamide + L-Glutamine + H2O <=> ADP + Orthophosphate + 2-(Formamido)-N1-(5'-phosphoribosyl)acetamidine + L-Glutamate (R04463, EC 6.3.5.3). Catalysed by phosphoribosylformylglycinamidine synthase subunit PurS: J421_3377; phosphoribosylformylglycinamidine synthase subunit PurQ / glutaminase: J421_3378; phosphoribosylformylglycinamidine synthase subunit PurL: J421_3380.
(5) 2-(Formamido)-N1-(5'-phosphoribosyl)acetamidine => Aminoimidazole ribotide. ATP + 2-(Formamido)-N1-(5'-phosphoribosyl)acetamidine <=> ADP + Orthophosphate + Aminoimidazole ribotide (R04208, EC 6.3.3.1). Catalysed by phosphoribosylformylglycinamidine cyclo-ligase: J421_3112.
(6) Aminoimidazole ribotide => 5-Carboxyamino-1-(5-phospho-D-ribosyl)imidazole. ATP + Aminoimidazole ribotide + HCO3- <=> ADP + Orthophosphate + 5-Carboxyamino-1-(5-phospho-D-ribosyl)imidazole (R07404, EC 6.3.4.18). Catalysed by 5-(carboxyamino)imidazole ribonucleotide synthase: J421_3785.
(7) 5-Carboxyamino-1-(5-phospho-D-ribosyl)imidazole <=> 1-(5-Phospho-D-ribosyl)-5-amino-4-imidazolecarboxylate (R07405, EC 5.4.99.18). Catalysed by 5-(carboxyamino)imidazole ribonucleotide mutase: J421_3784.
(8) 1-(5-Phospho-D-ribosyl)-5-amino-4-imidazolecarboxylate <=> 1-(5'-Phosphoribosyl)-5-amino-4-(N-succinocarboxamide)-imidazole. ATP + 1-(5-Phospho-D-ribosyl)-5-amino-4-imidazolecarboxylate + L-Aspartate <=> ADP + Orthophosphate + 1-(5'-Phosphoribosyl)-5-amino-4-(N-succinocarboxamide)-imidazole (R04591, EC 6.3.2.6). Catalysed by phosphoribosylaminoimidazole-succinocarboxamide synthase: J421_3374.
(9) 1-(5'-Phosphoribosyl)-5-amino-4-(N-succinocarboxamide)-imidazole <=> 1-(5'-Phosphoribosyl)-5-amino-4-imidazolecarboxamide. 1-(5'-Phosphoribosyl)-5-amino-4-(N-succinocarboxamide)-imidazole <=> Fumarate + 1-(5'-Phosphoribosyl)-5-amino-4-imidazolecarboxamide (R04559, EC 4.3.2.2). Catalysed by adenylosuccinate lyase: J421_3373.
(10) 1-(5'-Phosphoribosyl)-5-amino-4-imidazolecarboxamide => 1-(5'-Phosphoribosyl)-5-formamido-4-imidazolecarboxamide. 10-Formyltetrahydrofolate + 1-(5'-Phosphoribosyl)-5-amino-4-imidazolecarboxamide <=> Tetrahydrofolate + 1-(5'-Phosphoribosyl)-5-formamido-4-imidazolecarboxamide (R04560, EC 2.1.2.3). Catalysed by phosphoribosylaminoimidazolecarboxamide formyltransferase / IMP cyclohydrolase: J421_2989.
(11) 1-(5'-Phosphoribosyl)-5-formamido-4-imidazolecarboxamide <=> IMP. IMP + H2O <=> 1-(5'-Phosphoribosyl)-5-formamido-4-imidazolecarboxamide (R01127, EC 3.5.4.10). Catalysed by phosphoribosylaminoimidazolecarboxamide formyltransferase / IMP cyclohydrolase: J421_2989.

Adenine ribonucleotide degradation, AMP => Urate (module M00958, complete in this genome)
(1) AMP => IMP. Reaction R00181. No gene is listed for this step.
(2) IMP => Inosine. IMP + H2O <=> Inosine + Orthophosphate (R01126, EC 3.1.3.5). Catalysed by 5'-nucleotidase: J421_3838; 5'/3'-nucleotidase: J421_3239.
(3) From the substrate of step 1: AMP => Adenosine. AMP + H2O <=> Adenosine + Orthophosphate (R00183, EC 3.1.3.5). Catalysed by 5'-nucleotidase: J421_3838; 5'/3'-nucleotidase: J421_3239.
(4) Adenosine => Inosine. Adenosine + H2O <=> Inosine + Ammonia (R01560, EC 3.5.4.4). Catalysed by adenosine deaminase: J421_3836; purine-nucleoside/S-methyl-5'-thioadenosine phosphorylase / adenosine deaminase: J421_3184.
(5) Inosine <=> Hypoxanthine. Inosine + Orthophosphate <=> Hypoxanthine + alpha-D-Ribose 1-phosphate (R01863, EC 2.4.2.1). Catalysed by purine-nucleoside phosphorylase: J421_3835; purine-nucleoside/S-methyl-5'-thioadenosine phosphorylase / adenosine deaminase: J421_3184.
(6) Hypoxanthine => Xanthine. Hypoxanthine + NAD+ + H2O <=> Xanthine + NADH + H+ (R01768, EC 1.17.1.4). Catalysed by xanthine dehydrogenase YagR molybdenum-binding subunit: J421_1648; xanthine dehydrogenase YagS FAD-binding subunit: J421_1649; xanthine dehydrogenase YagT iron-sulfur-binding subunit: J421_1650.
(7) Xanthine => Urate. Xanthine + NAD+ + H2O <=> Urate + NADH + H+ (R02103, EC 1.17.1.4). Catalysed by xanthine dehydrogenase YagR molybdenum-binding subunit: J421_1648; xanthine dehydrogenase YagS FAD-binding subunit: J421_1649; xanthine dehydrogenase YagT iron-sulfur-binding subunit: J421_1650.

Guanine ribonucleotide biosynthesis, IMP => GDP,GTP (module M00050, complete in this genome)
(1) IMP => Xanthosine 5'-phosphate. IMP + NAD+ + H2O <=> Xanthosine 5'-phosphate + NADH + H+ (R01130, EC 1.1.1.205). Catalysed by IMP dehydrogenase: J421_3918.
(2) Xanthosine 5'-phosphate => GMP. ATP + Xanthosine 5'-phosphate + Ammonia <=> AMP + Diphosphate + GMP (R01230, EC 6.3.5.2). Catalysed by GMP synthase (glutamine-hydrolysing): J421_3387. Alternatively: ATP + Xanthosine 5'-phosphate + L-Glutamine + H2O <=> AMP + Diphosphate + GMP + L-Glutamate (R01231, EC 6.3.5.2). Catalysed by GMP synthase (glutamine-hydrolysing): J421_3387.
(3) GMP <=> GDP. ATP + GMP <=> ADP + GDP (R00332, EC 2.7.4.8). Catalysed by guanylate kinase: J421_3321.
(4) GDP <=> GTP. ATP + GDP <=> ADP + GTP (R00330, EC 2.7.4.6). Catalysed by nucleoside-diphosphate kinase: J421_3276.

Adenine ribonucleotide biosynthesis, IMP => ADP,ATP (module M00049, complete in this genome)
(1) IMP => N6-(1,2-Dicarboxyethyl)-AMP. GTP + IMP + L-Aspartate <=> GDP + Orthophosphate + N6-(1,2-Dicarboxyethyl)-AMP (R01135, EC 6.3.4.4). Catalysed by adenylosuccinate synthase: J421_2807.
(2) N6-(1,2-Dicarboxyethyl)-AMP => AMP. N6-(1,2-Dicarboxyethyl)-AMP <=> Fumarate + AMP (R01083, EC 4.3.2.2). Catalysed by adenylosuccinate lyase: J421_3373.
(3) AMP <=> ADP. ATP + AMP <=> 2 ADP (R00127, EC 2.7.4.3). Catalysed by adenylate kinase: J421_2795.
(4) ADP <=> ATP. ATP + NDP <=> ADP + Nucleoside triphosphate (R00331, EC 2.7.4.6). Catalysed by nucleoside-diphosphate kinase: J421_3276.

Purine degradation, xanthine => urea (module M00546, partly present)
(1) Xanthine => Urate. Reaction R02103 (J421_1648, J421_1649, J421_1650), as in step 7 of module M00958.
(2) Urate => 5-Hydroxyisourate. Reaction R02106 or R09514. No gene is listed for this step.
(3) 5-Hydroxyisourate => 5-Hydroxy-2-oxo-4-ureido-2,5-dihydro-1H-imidazole-5-carboxylate. 5-Hydroxyisourate + H2O <=> 5-Hydroxy-2-oxo-4-ureido-2,5-dihydro-1H-imidazole-5-carboxylate (R06601, EC 3.5.2.17). Catalysed by 5-hydroxyisourate hydrolase: J421_2144.
(4) 5-Hydroxy-2-oxo-4-ureido-2,5-dihydro-1H-imidazole-5-carboxylate => (S)-Allantoin. 5-Hydroxy-2-oxo-4-ureido-2,5-dihydro-1H-imidazole-5-carboxylate <=> (S)-Allantoin + CO2 (R06604, EC 4.1.1.97). Catalysed by 2-oxo-4-hydroxy-4-carboxy-5-ureidoimidazoline decarboxylase: J421_2143.
(5) (S)-Allantoin <=> Allantoate. (S)-Allantoin + H2O <=> Allantoate (R02425, EC 3.5.2.5). Catalysed by allantoinase: J421_2141.
(6) Allantoate <=> Urea. Allantoate + H2O <=> (S)-Ureidoglycolate + Urea (R02422, EC 3.5.3.4). Catalysed by allantoicase: J421_2142.

Deoxyribonucleotide biosynthesis, ADP/GDP/CDP/UDP => dATP/dGTP/dCTP/dUTP (module M00053, partly present)
(1) ADP => dADP. dADP + Thioredoxin disulfide + H2O <=> Thioredoxin + ADP (R02017, EC 1.17.4.1). Catalysed by ribonucleoside-diphosphate reductase alpha chain: J421_2847.
(2) dADP <=> dATP. ATP + dADP <=> ADP + dATP (R01137, EC 2.7.4.6). Catalysed by nucleoside-diphosphate kinase: J421_3276.
(3) New starting compound: GDP => dGDP. dGDP + Thioredoxin disulfide + H2O <=> GDP + Thioredoxin (R02019, EC 1.17.4.1). Catalysed by ribonucleoside-diphosphate reductase alpha chain: J421_2847.
(4) dGDP <=> dGTP. ATP + dGDP <=> ADP + dGTP (R01857, EC 2.7.4.6). Catalysed by nucleoside-diphosphate kinase: J421_3276.
(5) New starting compound: CDP => dCDP. dCDP + Thioredoxin disulfide + H2O <=> Thioredoxin + CDP (R02024, EC 1.17.4.1). Catalysed by ribonucleoside-diphosphate reductase alpha chain: J421_2847.
(6) dCDP => dCTP. ATP + dCDP <=> ADP + dCTP (R02326, EC 2.7.4.6). Catalysed by nucleoside-diphosphate kinase: J421_3276.
(7) New starting compound: UDP => dUDP. dUDP + Thioredoxin disulfide + H2O <=> Thioredoxin + UDP (R02018, EC 1.17.4.1). Catalysed by ribonucleoside-diphosphate reductase alpha chain: J421_2847.
(8) dUDP => dUTP. ATP + dUDP <=> ADP + dUTP (R02331, EC 2.7.4.6). Catalysed by nucleoside-diphosphate kinase: J421_3276.

Guanine ribonucleotide degradation, GMP => Urate (module M00959, partly present)
(1) GMP => Guanosine. GMP + H2O <=> Guanosine + Orthophosphate (R01227, EC 3.1.3.5). Catalysed by 5'-nucleotidase: J421_3838; 5'/3'-nucleotidase: J421_3239.
(2) Guanosine <=> Guanine. Guanosine + Orthophosphate <=> Guanine + alpha-D-Ribose 1-phosphate (R02147, EC 2.4.2.1). Catalysed by purine-nucleoside phosphorylase: J421_3835; purine-nucleoside/S-methyl-5'-thioadenosine phosphorylase / adenosine deaminase: J421_3184.
(3) Guanine => Xanthine. Reaction R01676. No gene is listed for this step.
(4) Xanthine => Urate. Reaction R02103 (J421_1648, J421_1649, J421_1650), as in step 7 of module M00958.

Further reactions
* D-Ribose 5-phosphate => 5-Phospho-alpha-D-ribose 1-diphosphate. ATP + D-Ribose 5-phosphate <=> AMP + 5-Phospho-alpha-D-ribose 1-diphosphate (R01049, EC 2.7.6.1). Catalysed by ribose-phosphate pyrophosphokinase: J421_2967.
* 1-(5'-Phosphoribosyl)-5-amino-4-imidazolecarboxamide <=> 5-Amino-4-imidazolecarboxyamide. 1-(5'-Phosphoribosyl)-5-amino-4-imidazolecarboxamide + Diphosphate <=> 5-Amino-4-imidazolecarboxyamide + 5-Phospho-alpha-D-ribose 1-diphosphate (R04378, EC 2.4.2.7). Catalysed by adenine phosphoribosyltransferase: J421_3242.
* Hypoxanthine => IMP. IMP + Diphosphate <=> Hypoxanthine + 5-Phospho-alpha-D-ribose 1-diphosphate (R01132, EC 2.4.2.8). Catalysed by hypoxanthine phosphoribosyltransferase: J421_3041.
* Adenine <=> Deoxyadenosine. Deoxyadenosine + Orthophosphate <=> Adenine + 2-Deoxy-D-ribose 1-phosphate (R02557, EC 2.4.2.1). Catalysed by purine-nucleoside phosphorylase: J421_3835.
* Deoxyadenosine => dAMP. ATP + Deoxyadenosine <=> ADP + dAMP (R02089, EC 2.7.1.76). Catalysed by deoxyadenosine/deoxycytidine kinase: J421_0262.
* dAMP <=> dADP. ATP + dAMP <=> ADP + dADP (R01547, EC 2.7.4.3). Catalysed by adenylate kinase: J421_2795.
* dAMP <=> Deoxyadenosine. dAMP + H2O <=> Deoxyadenosine + Orthophosphate (R02088, EC 3.1.3.5). Catalysed by 5'-nucleotidase: J421_3838; 5'/3'-nucleotidase: J421_3239.
* Deoxyadenosine => Deoxyinosine. Deoxyadenosine + H2O <=> Deoxyinosine + Ammonia (R02556, EC 3.5.4.4). Catalysed by adenosine deaminase: J421_3836.
* Deoxyinosine <=> Hypoxanthine. Deoxyinosine + Orthophosphate <=> Hypoxanthine + 2-Deoxy-D-ribose 1-phosphate (R02748, EC 2.4.2.1). Catalysed by purine-nucleoside phosphorylase: J421_3835.
* AMP <=> Adenine. AMP + Diphosphate <=> Adenine + 5-Phospho-alpha-D-ribose 1-diphosphate (R00190, EC 2.4.2.7). Catalysed by adenine phosphoribosyltransferase: J421_3242.
* Adenosine <=> Adenine. Adenosine + Orthophosphate <=> Adenine + alpha-D-Ribose 1-phosphate (R01561, EC 2.4.2.1). Catalysed by purine-nucleoside phosphorylase: J421_3835; purine-nucleoside/S-methyl-5'-thioadenosine phosphorylase / adenosine deaminase: J421_3184.
* Xanthine => Xanthosine 5'-phosphate. Xanthosine 5'-phosphate + Diphosphate <=> Xanthine + 5-Phospho-alpha-D-ribose 1-diphosphate (R02142, EC 2.4.2.8). Catalysed by hypoxanthine phosphoribosyltransferase: J421_3041.
* Xanthosine 5'-phosphate => Xanthosine. Xanthosine 5'-phosphate + H2O <=> Xanthosine + Orthophosphate (R02719, EC 3.1.3.5). Catalysed by 5'-nucleotidase: J421_3838; 5'/3'-nucleotidase: J421_3239.
* Xanthosine <=> Xanthine. Xanthosine + Orthophosphate <=> Xanthine + alpha-D-Ribose 1-phosphate (R02297, EC 2.4.2.1). Catalysed by purine-nucleoside phosphorylase: J421_3835.
* ATP => AMP. ATP + H2O <=> AMP + Diphosphate (R00087, EC 3.6.1.9). Catalysed by nucleoside triphosphate diphosphatase: J421_3092.
* ATP => 3',5'-Cyclic AMP. ATP <=> 3',5'-Cyclic AMP + Diphosphate (R00089, EC 4.6.1.1). Catalysed by adenylate cyclase: J421_3868, J421_5797; adenylate cyclase, class 2: J421_2553.
* 3',5'-Cyclic AMP => AMP. 3',5'-Cyclic AMP + H2O <=> AMP (R00191, EC 3.1.4.53). Catalysed by 3',5'-cyclic-AMP phosphodiesterase: J421_6289.
* Guanine => GMP. GMP + Diphosphate <=> Guanine + 5-Phospho-alpha-D-ribose 1-diphosphate (R01229, EC 2.4.2.8). Catalysed by hypoxanthine phosphoribosyltransferase: J421_3041.
* dGTP => dGMP. dGTP + H2O <=> dGMP + Diphosphate (R01855, EC 3.6.1.-). Catalysed by XTP/dITP diphosphohydrolase: J421_3204.
* dGMP <=> Deoxyguanosine. dGMP + H2O <=> Deoxyguanosine + Orthophosphate (R01968, EC 3.1.3.5). Catalysed by 5'-nucleotidase: J421_3838; 5'/3'-nucleotidase: J421_3239.
* dGMP <=> dGDP. ATP + dGMP <=> ADP + dGDP (R02090, EC 2.7.4.8). Catalysed by guanylate kinase: J421_3321.
* N6-Succino-2-amino-2'-deoxyadenylate => dZMP. N6-Succino-2-amino-2'-deoxyadenylate <=> dZMP + Fumarate (R12851, EC 4.3.2.2). Catalysed by adenylosuccinate lyase: J421_3373.
* dZMP => dZDP. dZMP + ATP <=> dZDP + ADP (R12852, EC 2.7.4.8). Catalysed by guanylate kinase: J421_3321.
* dZDP => dZTP. dZDP + ATP <=> dZTP + ADP (R12853, EC 2.7.4.6). Catalysed by nucleoside-diphosphate kinase: J421_3276.
* Deoxyguanosine <=> Guanine. Deoxyguanosine + Orthophosphate <=> Guanine + 2-Deoxy-D-ribose 1-phosphate (R01969, EC 2.4.2.1). Catalysed by purine-nucleoside phosphorylase: J421_3835.
* GTP => GMP. GTP + H2O <=> GMP + Diphosphate (R00426, EC 3.6.1.9). Catalysed by nucleoside triphosphate diphosphatase: J421_3092.
* GTP => Guanosine 3'-diphosphate 5'-triphosphate. ATP + GTP <=> AMP + Guanosine 3'-diphosphate 5'-triphosphate (R00429, EC 2.7.6.5). Catalysed by GTP diphosphokinase / guanosine-3',5'-bis(diphosphate) 3'-diphosphatase: J421_3563.
* Guanosine 3'-diphosphate 5'-triphosphate <=> Guanosine 3',5'-bis(diphosphate). Guanosine 3'-diphosphate 5'-triphosphate + H2O <=> Guanosine 3',5'-bis(diphosphate) + Orthophosphate (R03409, EC 3.6.1.11, 3.6.1.40). Catalysed by exopolyphosphatase / guanosine-5'-triphosphate,3'-diphosphate pyrophosphatase: J421_3843.
* Guanosine 3',5'-bis(diphosphate) <=> GDP. Guanosine 3',5'-bis(diphosphate) + H2O <=> GDP + Diphosphate (R00336, EC 3.1.7.2). Catalysed by GTP diphosphokinase / guanosine-3',5'-bis(diphosphate) 3'-diphosphatase: J421_3563.
* GTP => 3',5'-Cyclic GMP. GTP <=> 3',5'-Cyclic GMP + Diphosphate (R00434, EC 4.6.1.1). Catalysed by adenylate cyclase: J421_3868, J421_5797; adenylate cyclase, class 2: J421_2553.
* IDP <=> ITP. ATP + IDP <=> ADP + ITP (R00722, EC 2.7.4.6). Catalysed by nucleoside-diphosphate kinase: J421_3276.
* ITP => IMP. ITP + H2O <=> IMP + Diphosphate (R00720, EC 3.6.1.66). Catalysed by XTP/dITP diphosphohydrolase: J421_3204; nucleoside triphosphate diphosphatase: J421_3092.
* ADP-ribose => D-Ribose 5-phosphate. ADP-ribose + H2O <=> AMP + D-Ribose 5-phosphate (R01054, EC 3.6.1.13, 3.6.1.-). Catalysed by ADP-ribose diphosphatase: J421_0908.
* alpha-D-Ribose 1-phosphate <=> D-Ribose 5-phosphate (R01057, EC 5.4.2.2, 5.4.2.7). Catalysed by phosphoglucomutase: J421_4081; phosphopentomutase: J421_3094; phosphomannomutase / phosphoglucomutase: J421_3281.
* XTP => Xanthosine 5'-phosphate. XTP + H2O <=> Xanthosine 5'-phosphate + Diphosphate (R02720, EC 3.6.1.66). Catalysed by XTP/dITP diphosphohydrolase: J421_3204.
* dIDP <=> dITP. ATP + dIDP <=> ADP + dITP (R03530, EC 2.7.4.6). Catalysed by nucleoside-diphosphate kinase: J421_3276.
* dITP => 2'-Deoxyinosine 5'-phosphate. dITP + H2O <=> 2'-Deoxyinosine 5'-phosphate + Diphosphate (R03531, EC 3.6.1.66). Catalysed by XTP/dITP diphosphohydrolase: J421_3204.
* 3'-AMP => Adenosine. 3'-AMP + H2O <=> Adenosine + Orthophosphate (R01562, EC 3.1.3.6). Catalysed by 5'/3'-nucleotidase: J421_3239.
* Guanosine 3'-phosphate => Guanosine. Guanosine 3'-phosphate + H2O <=> Guanosine + Orthophosphate (R02148, EC 3.1.3.6). Catalysed by 5'/3'-nucleotidase: J421_3239.
* Sulfate => Adenylyl sulfate. ATP + Sulfate <=> Diphosphate + Adenylyl sulfate (R00529, EC 2.7.7.4). Catalysed by bifunctional enzyme CysN/CysC: J421_6045; sulfate adenylyltransferase subunit 2: J421_6048.
* Adenylyl sulfate => 3'-Phosphoadenylyl sulfate. ATP + Adenylyl sulfate <=> ADP + 3'-Phosphoadenylyl sulfate (R00509, EC 2.7.1.25). Catalysed by adenylylsulfate kinase: J421_6047; bifunctional enzyme CysN/CysC: J421_6045.

Modules complete in this genome
* De novo purine biosynthesis, PRPP + glutamine => IMP (M00048)
* Adenine ribonucleotide biosynthesis, IMP => ADP,ATP (M00049)
* Guanine ribonucleotide biosynthesis, IMP => GDP,GTP (M00050)
* PRPP biosynthesis, ribose-5P => PRPP (M00005)
* Adenine ribonucleotide degradation, AMP => Urate (M00958)
